Organism: Channa argus. Proteins placed by automatic annotation (unreviewed entries).

Sub-pathway: (S)-allantoin from urate
Step 1 of 3: factor independent urate hydroxylase (EC 1.7.3.3). Genes: EXN66_Car006525 (A0A6G1PKI9)
  urate + O2 + H2O = 5-hydroxyisourate + H2O2 [RHEA:21368]
Step 3 of 3: 2-oxo-4-hydroxy-4-carboxy-5-ureidoimidazoline decarboxylase (EC 4.1.1.97). Genes: EXN66_Car019276 (A0A6G1QMX6)
  5-hydroxy-2-oxo-4-ureido-2,5-dihydro-1H-imidazole-5-carboxylate + H(+) = (S)-allantoin + CO2 [RHEA:26301]

Pathway: urate degradation (purine metabolism) in Channa argus.
